AGORA2 Bacillus sp 7 6 55CFAA CT2: Glyoxylate and dicarboxylate metabolism
Organism: Bacillus sp 7 6 55CFAA CT2
11 reactions and 16 genes.

reaction | equation | compartment | EC | gene rule | PMID
(R)-3-Hydroxybutanoyl-CoA:NADP+ oxidoreductase | (R)-3-hydroxybutanoyl-CoA(4-) + NADP+ <-> Acetoacetyl-CoA + H+ + NADPH | cytosol | - | HMPREF1014_RS18515 | -
Formate Dehydrogenase | Formate + NAD+ -> CO2 + NADH | cytosol | 1.2.1.2 | (HMPREF1014_RS26020 or HMPREF1014_RS06565) or (HMPREF1014_RS06580 or HMPREF1014_RS26015) | -
glu-L[c]:ferredoxin oxidoreductase (transaminating) | Oxidized ferredoxin + 2 L-glutamate <-> 2-Oxoglutarate + Reduced ferredoxin + L-glutamine | cytosol | 1.4.7.1 | HMPREF1014_RS06190 | -
Glyoxylate synthase, reversible | CoA + H+ + L-malate <-> Acetyl-CoA + glyoxylate + H2O | cytosol | 2.3.3.9 | HMPREF1014_RS17635 | -
Glyoxylate Oxidase | glyoxylate + H2O + NAD+ -> 2 H+ + NADH + oxalate(2-) | cytosol | - | HMPREF1014_RS06660 or HMPREF1014_RS18360 | -
Glycolate dehydrogenase (NAD) | glyoxylate + H+ + NADH -> glycolate + NAD+ | cytosol | 1.1.1.26 | (HMPREF1014_RS23565 or HMPREF1014_RS19020) and (HMPREF1014_RS19020 or HMPREF1014_RS23565) | -
Glycolate oxidase | glycolate + O2 -> glyoxylate + Hydrogen peroxide | cytosol | 1.1.3.15 | unknown gene and HMPREF1014_RS18415 | -
Glycolate Dehydrogenase (NADP) | glyoxylate + H+ + NADPH -> glycolate + NADP+ | cytosol | 1.1.1.79 | (HMPREF1014_RS23565 or HMPREF1014_RS19020) and (HMPREF1014_RS23565 or HMPREF1014_RS19020) | -
Phosphoglycolate Phosphatase | 2-phosphonatoglycolate(3-) + H2O -> glycolate + phosphate | cytosol | 3.1.3.18 | HMPREF1014_RS14945 or HMPREF1014_RS00560 or HMPREF1014_RS10955 | -
tartronate semialdehyde reductase irreversible | 2-Hydroxy-3-oxopropanoate + H+ + NADH -> D-glycerate + NAD+ | cytosol | - | HMPREF1014_RS04230 | -
tartronate semialdehyde reductase, NADP | 2-Hydroxy-3-oxopropanoate + H+ + NADPH <-> D-glycerate + NADP+ | cytosol | 1.1.1.60 | HMPREF1014_RS04230 | -

Genes: HMPREF1014_RS18515, HMPREF1014_RS26020, HMPREF1014_RS06565, HMPREF1014_RS06580, HMPREF1014_RS26015, HMPREF1014_RS06190, HMPREF1014_RS06660, HMPREF1014_RS18360, HMPREF1014_RS17635, HMPREF1014_RS23565, HMPREF1014_RS19020, HMPREF1014_RS18415, HMPREF1014_RS14945, HMPREF1014_RS00560, HMPREF1014_RS10955, HMPREF1014_RS04230